# D3ZEJ4
Organism: Rattus norvegicus (translated from human by orthology)
Evidence: text mining, prediction, high-throughput screens or automatic expansion of pathway diagrams; not curated as such by hand
Identifier: D3ZEJ4

Text-mined or predicted regulation:
Transcription factors without a cited paper, each regulates transcription of D3ZEJ4: Bach2, Lyl1, Zfp318 [ReMap, DoRothEA confidence D]; Ets1, Fos [PAZAR, DoRothEA confidence D]; Gata2 [ENCODE-proximal]; Tal1 [ENCODE-proximal, HOCOMOCO, PAZAR, DoRothEA confidence C]